Mycolic acid biosynthesis in Gordonia hirsuta DSM 44140 = NBRC 16056

Class: Lipid metabolism. Proteins placed by automatic annotation (unreviewed entries).

Member: enoyl-[acyl-carrier-protein] reductase (NADH) (EC 1.3.1.9). Genes: fabI (GOHSU_18_00190, L7L8K6)
  a 2,3-saturated acyl-CoA + NAD(+) = a (2E)-enoyl-CoA + NADH + H(+) [RHEA:18177]
  a 2,3-saturated acyl-[ACP] + NAD(+) = a (2E)-enoyl-[ACP] + NADH + H(+) [RHEA:10240]
Other members. Genes: fabF (GOHSU_16_00530, L7LAL4)
